Organism: Zoysia pacifica
Source: PlantRegMap (part 15 of 19)

Genes with the motif in their promoter, continued:
Zpz_sc01596.1.g00170.1.sm.mkhc, Zpz_sc00793.1.g00070.1.sm.mk, Zpz_sc03695.1.g00020.1.am.mk, Zpz_sc00046.1.g00490.1.am.mk, Zpz_sc00970.1.g00130.1.sm.mkhc, Zpz_sc00016.1.g00260.1.sm.mkhc, Zpz_sc01538.1.g00030.1.sm.mk, Zpz_sc00567.1.g00160.1.sm.mkhc, Zpz_sc04995.1.g00010.1.am.mkhc, Zpz_sc00520.1.g00130.1.am.mk, Zpz_sc00044.1.g00260.1.am.mk, Zpz_sc02459.1.g00130.1.am.mk, Zpz_sc03662.1.g00070.1.am.mk, Zpz_sc01085.1.g00200.1.sm.mkhc, Zpz_sc00646.1.g00050.1.am.mkhc, Zpz_sc00561.1.g00100.1.am.mkhc, Zpz_sc00600.1.g00130.1.am.mk, Zpz_sc00027.1.g01170.1.am.mk, Zpz_sc00158.1.g00500.1.sm.mk, Zpz_sc01056.1.g00200.1.am.mkhc, Zpz_sc02019.1.g00060.1.am.mk, Zpz_sc01240.1.g00020.1.sm.mk, Zpz_sc00021.1.g00650.1.am.mk, Zpz_sc00443.1.g00070.1.sm.mk, Zpz_sc04273.1.g00020.1.am.mk,
Zpz_sc02841.1.g00030.1.am.mk, Zpz_sc02249.1.g00080.1.sm.mk, Zpz_sc00029.1.g00750.1.sm.mkhc, Zpz_sc02249.1.g00030.1.sm.mk, Zpz_sc02040.1.g00020.1.sm.mkhc, Zpz_sc00625.1.g00080.1.am.mk, Zpz_sc01270.1.g00110.1.am.mk, Zpz_sc02245.1.g00110.1.am.mk, Zpz_sc00551.1.g00100.1.sm.mkhc, Zpz_sc03055.1.g00050.1.am.mk, Zpz_sc02312.1.g00010.1.am.mk, Zpz_sc00428.1.g00100.1.am.mk, Zpz_sc01637.1.g00090.1.sm.mk, Zpz_sc01181.1.g00090.1.sm.mk, Zpz_sc00061.1.g00360.1.sm.mk, Zpz_sc00712.1.g00240.1.sm.mk, Zpz_sc00597.1.g00160.1.am.mk, Zpz_sc02371.1.g00090.1.am.mk, Zpz_sc00952.1.g00020.1.sm.mkhc, Zpz_sc00853.1.g00080.1.am.mkhc, Zpz_sc01729.1.g00020.1.sm.mkhc, Zpz_sc02719.1.g00020.1.am.mk, Zpz_sc04431.1.g00010.1.sm.mkhc, Zpz_sc01123.1.g00020.1.am.mk, Zpz_sc00475.1.g00220.1.es.mkhc,
Zpz_sc00031.1.g00600.1.am.mk, Zpz_sc01711.1.g00060.1.sm.mkhc, Zpz_sc00316.1.g00030.1.sm.mkhc, Zpz_sc05736.1.g00010.1.am.mk, Zpz_sc00537.1.g00190.1.am.mk, Zpz_sc02208.1.g00020.1.am.mk, Zpz_sc01060.1.g00020.1.am.mkhc, Zpz_sc00557.1.g00240.1.am.mk, Zpz_sc00060.1.g00070.1.am.mk, Zpz_sc00242.1.g00050.1.sm.mkhc, Zpz_sc05040.1.g00030.1.sm.mk, Zpz_sc03355.1.g00070.1.am.mk, Zpz_sc01006.1.g00140.1.am.mkhc, Zpz_sc00093.1.g00210.1.sm.mk, Zpz_sc00423.1.g00280.1.sm.mk, Zpz_sc00011.1.g00140.1.am.mk, Zpz_sc01123.1.g00060.1.am.mk, Zpz_sc00072.1.g00450.1.sm.mkhc, Zpz_sc00243.1.g00490.1.am.mk, Zpz_sc02473.1.g00040.1.sm.mkhc, Zpz_sc01609.1.g00050.1.sm.mkhc, Zpz_sc04729.1.g00020.1.am.mk, Zpz_sc00970.1.g00010.1.am.mk, Zpz_sc01662.1.g00030.1.am.mk, Zpz_sc01677.1.g00040.1.sm.mk,
Zpz_sc02642.1.g00090.1.am.mk, Zpz_sc01843.1.g00090.1.am.mk, Zpz_sc01352.1.g00030.1.sm.mkhc, Zpz_sc00667.1.g00170.1.am.mk, Zpz_sc08070.1.g00010.1.am.mk, Zpz_sc00210.1.g00160.1.sm.mk, Zpz_sc00180.1.g00020.1.am.mk, Zpz_sc01557.1.g00040.1.sm.mkhc, Zpz_sc03180.1.g00040.1.am.mk, Zpz_sc00080.1.g00460.1.am.mk, Zpz_sc01881.1.g00050.1.am.mkhc, Zpz_sc02763.1.g00070.1.sm.mk, Zpz_sc00215.1.g00100.1.am.mk, Zpz_sc00296.1.g00010.1.am.mk, Zpz_sc05650.1.g00010.1.am.mkhc, Zpz_sc01026.1.g00210.1.sm.mkhc, Zpz_sc04577.1.g00030.1.am.mk, Zpz_sc00259.1.g00390.1.sm.mkhc, Zpz_sc01146.1.g00040.1.sm.mkhc, Zpz_sc01120.1.g00080.1.am.mk, Zpz_sc00071.1.g00130.1.am.mk, Zpz_sc01023.1.g00150.1.sm.mkhc, Zpz_sc00202.1.g00010.1.am.mk, Zpz_sc03744.1.g00020.1.am.mk, Zpz_sc02388.1.g00060.1.am.mk,
Zpz_sc00061.1.g00160.1.sm.mkhc, Zpz_sc01926.1.g00100.1.sm.mkhc, Zpz_sc00300.1.g00060.1.sm.mkhc, Zpz_sc01294.1.g00100.1.am.mk, Zpz_sc00874.1.g00080.1.sm.mk, Zpz_sc00053.1.g00390.1.am.mk, Zpz_sc00194.1.g00080.1.sm.mk, Zpz_sc00500.1.g00100.1.am.mk, Zpz_sc03536.1.g00010.1.am.mk, Zpz_sc02717.1.g00030.1.sm.mkhc, Zpz_sc00225.1.g00090.1.sm.mk, Zpz_sc03206.1.g00040.1.am.mk, Zpz_sc00481.1.g00350.1.sm.mkhc, Zpz_sc01028.1.g00090.1.sm.mk, Zpz_sc00352.1.g00160.1.sm.mk, Zpz_sc00020.1.g01220.1.am.mk, Zpz_sc01325.1.g00010.1.am.mk, Zpz_sc04374.1.g00010.1.am.mk, Zpz_sc00063.1.g00390.1.am.mk, Zpz_sc01952.1.g00140.1.am.mk, Zpz_sc00086.1.g00480.1.sm.mkhc, Zpz_sc10590.1.g00010.1.am.mk, Zpz_sc04266.1.g00010.1.am.mk, Zpz_sc01124.1.g00090.1.es.mkhc, Zpz_sc00669.1.g00010.1.am.mk,
Zpz_sc00006.1.g00440.1.am.mk, Zpz_sc00427.1.g00130.1.am.mk, Zpz_sc01496.1.g00130.1.am.mk, Zpz_sc01966.1.g00020.1.sm.mkhc, Zpz_sc00033.1.g00750.1.am.mk, Zpz_sc00918.1.g00070.1.am.mk, Zpz_sc00146.1.g00010.1.am.mk, Zpz_sc03050.1.g00030.1.sm.mkhc, Zpz_sc00471.1.g00040.1.es.mkhc, Zpz_sc00314.1.g00450.1.am.mk, Zpz_sc01047.1.g00180.1.am.mk, Zpz_sc00278.1.g00210.1.sm.mk, Zpz_sc00167.1.g00280.1.sm.mk, Zpz_sc00899.1.g00150.1.sm.mkhc, Zpz_sc04183.1.g00050.1.am.mk, Zpz_sc01941.1.g00090.1.sm.mk, Zpz_sc01475.1.g00030.1.sm.mk, Zpz_sc01253.1.g00160.1.sm.mkhc, Zpz_sc01840.1.g00030.1.sm.mkhc, Zpz_sc00064.1.g00260.1.am.mkhc, Zpz_sc00064.1.g00380.1.am.mk, Zpz_sc04145.1.g00010.1.sm.mk, Zpz_sc04577.1.g00010.1.am.mk, Zpz_sc00049.1.g00100.1.sm.mkhc, Zpz_sc00069.1.g00500.1.am.mk,
Zpz_sc01981.1.g00030.1.am.mk, Zpz_sc00978.1.g00070.1.am.mkhc, Zpz_sc01339.1.g00070.1.am.mk, Zpz_sc00146.1.g00670.1.sm.mk, Zpz_sc00150.1.g00490.1.es.mkhc, Zpz_sc00665.1.g00070.1.am.mk, Zpz_sc00438.1.g00060.1.am.mk, Zpz_sc03833.1.g00020.1.am.mkhc, Zpz_sc00399.1.g00290.1.am.mk, Zpz_sc00018.1.g00310.1.am.mk, Zpz_sc07922.1.g00010.1.am.mk, Zpz_sc00043.1.g00140.1.am.mk, Zpz_sc01135.1.g00040.1.am.mk, Zpz_sc01053.1.g00010.1.am.mk, Zpz_sc07586.1.g00010.1.sm.mk, Zpz_sc01886.1.g00140.1.sm.mk, Zpz_sc03723.1.g00010.1.sm.mkhc, Zpz_sc06120.1.g00020.1.sm.mk, Zpz_sc03528.1.g00040.1.sm.mkhc, Zpz_sc00178.1.g00050.1.am.mk, Zpz_sc00438.1.g00420.1.sm.mk, Zpz_sc01652.1.g00060.1.sm.mk, Zpz_sc01684.1.g00020.1.am.mk, Zpz_sc00389.1.g00350.1.am.mk, Zpz_sc01677.1.g00030.1.am.mkhc,
Zpz_sc00004.1.g00590.1.am.mk, Zpz_sc00158.1.g00010.1.sm.mk, Zpz_sc00438.1.g00220.1.am.mk, Zpz_sc01535.1.g00120.1.am.mk, Zpz_sc01547.1.g00100.1.sm.mk, Zpz_sc00923.1.g00270.1.sm.mk, Zpz_sc00269.1.g00030.1.am.mk, Zpz_sc00350.1.g00100.1.sm.mk, Zpz_sc00416.1.g00110.1.sm.mk, Zpz_sc02383.1.g00080.1.am.mk, Zpz_sc01409.1.g00090.1.am.mk, Zpz_sc01198.1.g00140.1.am.mk, Zpz_sc01133.1.g00120.1.am.mk, Zpz_sc03280.1.g00060.1.am.mk, Zpz_sc01000.1.g00010.1.am.mk, Zpz_sc01133.1.g00110.1.am.mk, Zpz_sc04037.1.g00040.1.sm.mk, Zpz_sc01776.1.g00110.1.am.mkhc, Zpz_sc03008.1.g00040.1.sm.mk, Zpz_sc00048.1.g00050.1.am.mk, Zpz_sc01385.1.g00050.1.sm.mk, Zpz_sc00765.1.g00130.1.am.mk, Zpz_sc00620.1.g00130.1.am.mkhc, Zpz_sc02510.1.g00050.1.sm.mk, Zpz_sc05772.1.g00010.1.am.mk,
Zpz_sc05098.1.g00020.1.am.mk, Zpz_sc01746.1.g00020.1.am.mk, Zpz_sc00353.1.g00030.1.am.mk, Zpz_sc01142.1.g00180.1.am.mk, Zpz_sc02894.1.g00100.1.am.mk, Zpz_sc00097.1.g00840.1.am.mk, Zpz_sc00083.1.g00110.1.am.mk, Zpz_sc01274.1.g00010.1.am.mk, Zpz_sc02980.1.g00030.1.sm.mkhc, Zpz_sc01184.1.g00080.1.am.mk, Zpz_sc10599.1.g00010.1.am.mk, Zpz_sc04167.1.g00020.1.sm.mk, Zpz_sc02146.1.g00100.1.am.mk, Zpz_sc02326.1.g00010.1.am.mk, Zpz_sc00414.1.g00270.1.am.mk, Zpz_sc00140.1.g00550.1.am.mk, Zpz_sc02591.1.g00060.1.am.mk, Zpz_sc06775.1.g00010.1.sm.mk, Zpz_sc00303.1.g00050.1.am.mkhc, Zpz_sc00045.1.g00110.1.sm.mk, Zpz_sc01090.1.g00050.1.am.mk, Zpz_sc01838.1.g00080.1.am.mk, Zpz_sc00047.1.g00620.1.am.mkhc, Zpz_sc05812.1.g00010.1.am.mk, Zpz_sc02097.1.g00090.1.sm.mk,
Zpz_sc01700.1.g00060.1.sm.mk, Zpz_sc07651.1.g00010.1.am.mk, Zpz_sc00107.1.g00400.1.am.mk, Zpz_sc02250.1.g00010.1.sm.mkhc, Zpz_sc00943.1.g00130.1.am.mk, Zpz_sc00264.1.g00150.1.sm.mkhc, Zpz_sc01906.1.g00050.1.am.mk, Zpz_sc03757.1.g00040.1.am.mk, Zpz_sc01483.1.g00160.1.sm.mkhc, Zpz_sc03599.1.g00030.1.am.mk, Zpz_sc06086.1.g00010.1.am.mk, Zpz_sc00719.1.g00210.1.sm.mkhc, Zpz_sc00540.1.g00100.1.am.mk, Zpz_sc03075.1.g00080.1.sm.mk, Zpz_sc00373.1.g00340.1.sm.mkhc, Zpz_sc03129.1.g00020.1.am.mk, Zpz_sc00067.1.g00200.1.am.mk, Zpz_sc02872.1.g00010.1.sm.mkhc, Zpz_sc00091.1.g00800.1.am.mk, Zpz_sc00373.1.g00030.1.am.mk, Zpz_sc00049.1.g00240.1.am.mk, Zpz_sc00436.1.g00100.1.sm.mk, Zpz_sc00008.1.g00720.1.am.mk, Zpz_sc00858.1.g00180.1.am.mkhc, Zpz_sc01707.1.g00170.1.am.mk,
Zpz_sc02692.1.g00100.1.am.mkhc, Zpz_sc00231.1.g00200.1.am.mk, Zpz_sc02236.1.g00090.1.am.mk, Zpz_sc02249.1.g00070.1.am.mk, Zpz_sc00029.1.g00400.1.sm.mkhc, Zpz_sc00105.1.g00330.1.am.mk, Zpz_sc00148.1.g00230.1.am.mkhc, Zpz_sc00669.1.g00060.1.am.mk, Zpz_sc00139.1.g00210.1.am.mk, Zpz_sc02117.1.g00140.1.am.mk, Zpz_sc03031.1.g00030.1.am.mk, Zpz_sc03231.1.g00010.1.sm.mk, Zpz_sc00202.1.g00060.1.sm.mkhc, Zpz_sc00661.1.g00160.1.am.mk, Zpz_sc01078.1.g00320.1.am.mk, Zpz_sc01578.1.g00100.1.sm.mkhc, Zpz_sc01441.1.g00080.1.sm.mkhc, Zpz_sc00026.1.g01180.1.sm.mk, Zpz_sc00400.1.g00190.1.sm.mk, Zpz_sc01041.1.g00020.1.am.mk, Zpz_sc03465.1.g00040.1.am.mk, Zpz_sc00439.1.g00110.1.sm.mk, Zpz_sc00487.1.g00100.1.am.mk, Zpz_sc00045.1.g00540.1.am.mk, Zpz_sc00347.1.g00020.1.am.mk,
Zpz_sc00374.1.g00170.1.am.mk, Zpz_sc00236.1.g00240.1.am.mk, Zpz_sc03495.1.g00040.1.sm.mkhc, Zpz_sc00896.1.g00080.1.sm.mkhc, Zpz_sc00349.1.g00050.1.am.mk, Zpz_sc01003.1.g00170.1.sm.mk, Zpz_sc00802.1.g00240.1.am.mk, Zpz_sc01678.1.g00040.1.am.mk, Zpz_sc01417.1.g00210.1.sm.mk, Zpz_sc05284.1.g00020.1.am.mk, Zpz_sc01303.1.g00040.1.am.mkhc, Zpz_sc03339.1.g00040.1.am.mk, Zpz_sc02461.1.g00090.1.am.mk, Zpz_sc04240.1.g00010.1.am.mk, Zpz_sc00372.1.g00020.1.am.mkhc, Zpz_sc00044.1.g00150.1.am.mk, Zpz_sc00802.1.g00100.1.am.mk, Zpz_sc03277.1.g00080.1.am.mk, Zpz_sc01252.1.g00050.1.sm.mkhc, Zpz_sc00735.1.g00050.1.am.mk, Zpz_sc01858.1.g00030.1.sm.mkhc, Zpz_sc00072.1.g00400.1.am.mkhc, Zpz_sc00127.1.g00380.1.sm.mkhc, Zpz_sc02801.1.g00030.1.am.mk, Zpz_sc02085.1.g00040.1.am.mk,
Zpz_sc01646.1.g00030.1.sm.mk, Zpz_sc04428.1.g00040.1.sm.mk, Zpz_sc01532.1.g00060.1.am.mk, Zpz_sc01460.1.g00100.1.am.mk, Zpz_sc00059.1.g00100.1.es.mkhc, Zpz_sc00661.1.g00310.1.am.mk, Zpz_sc04992.1.g00030.1.am.mk, Zpz_sc04852.1.g00010.1.am.mk, Zpz_sc00091.1.g00470.1.sm.mk, Zpz_sc01005.1.g00210.1.sm.mk, Zpz_sc00237.1.g00690.1.am.mk, Zpz_sc00003.1.g01830.1.sm.mkhc, Zpz_sc04390.1.g00010.1.am.mk, Zpz_sc02525.1.g00070.1.am.mk, Zpz_sc01652.1.g00090.1.am.mkhc, Zpz_sc04242.1.g00020.1.am.mk, Zpz_sc00245.1.g00160.1.am.mk, Zpz_sc00565.1.g00120.1.am.mkhc, Zpz_sc03786.1.g00010.1.am.mk, Zpz_sc05098.1.g00030.1.am.mk, Zpz_sc03089.1.g00050.1.sm.mkhc, Zpz_sc01110.1.g00060.1.am.mk, Zpz_sc04333.1.g00020.1.am.mk, Zpz_sc00716.1.g00040.1.sm.mk, Zpz_sc00547.1.g00160.1.am.mk,
Zpz_sc04823.1.g00020.1.am.mk, Zpz_sc00600.1.g00010.1.am.mk, Zpz_sc00263.1.g00340.1.sm.mkhc, Zpz_sc03841.1.g00020.1.am.mk, Zpz_sc00620.1.g00220.1.sm.mkhc, Zpz_sc01879.1.g00070.1.sm.mk, Zpz_sc00026.1.g00280.1.am.mk, Zpz_sc00823.1.g00010.1.am.mk, Zpz_sc00010.1.g00410.1.es.mkhc, Zpz_sc00307.1.g00110.1.am.mk, Zpz_sc00534.1.g00180.1.am.mk, Zpz_sc01930.1.g00020.1.am.mk, Zpz_sc01935.1.g00050.1.am.mk, Zpz_sc00075.1.g00240.1.sm.mkhc, Zpz_sc01254.1.g00190.1.am.mk, Zpz_sc00160.1.g00380.1.sm.mkhc, Zpz_sc01262.1.g00090.1.am.mk, Zpz_sc00371.1.g00400.1.sm.mkhc, Zpz_sc00912.1.g00140.1.sm.mkhc, Zpz_sc04071.1.g00040.1.am.mk, Zpz_sc00961.1.g00080.1.sm.mk, Zpz_sc00265.1.g00200.1.am.mk, Zpz_sc01825.1.g00100.1.am.mkhc, Zpz_sc01829.1.g00100.1.sm.mk, Zpz_sc00973.1.g00130.1.am.mk,
Zpz_sc00161.1.g00230.1.sm.mkhc, Zpz_sc00192.1.g00200.1.am.mk, Zpz_sc05176.1.g00040.1.sm.mk, Zpz_sc04817.1.g00010.1.am.mk, Zpz_sc04417.1.g00020.1.am.mk, Zpz_sc00227.1.g00320.1.sm.mk, Zpz_sc00005.1.g00360.1.sm.mk, Zpz_sc01668.1.g00180.1.am.mk, Zpz_sc01953.1.g00050.1.am.mk, Zpz_sc00930.1.g00040.1.am.mk, Zpz_sc01008.1.g00150.1.am.mk, Zpz_sc03000.1.g00040.1.am.mk, Zpz_sc01953.1.g00020.1.am.mk, Zpz_sc00491.1.g00330.1.sm.mkhc, Zpz_sc03625.1.g00040.1.am.mkhc, Zpz_sc00907.1.g00110.1.sm.mkhc, Zpz_sc02491.1.g00040.1.sm.mkhc, Zpz_sc01205.1.g00150.1.sm.mk, Zpz_sc00179.1.g00060.1.sm.mk, Zpz_sc02849.1.g00010.1.sm.mk, Zpz_sc00012.1.g00160.1.am.mk, Zpz_sc00036.1.g00750.1.sm.mkhc, Zpz_sc00378.1.g00110.1.sm.mkhc, Zpz_sc00001.1.g02600.1.sm.mk, Zpz_sc02025.1.g00040.1.sm.mk,
Zpz_sc05040.1.g00040.1.sm.mkhc, Zpz_sc03424.1.g00050.1.am.mk, Zpz_sc01739.1.g00050.1.am.mk, Zpz_sc04573.1.g00020.1.am.mk, Zpz_sc01885.1.g00010.1.sm.mk, Zpz_sc00816.1.g00090.1.sm.mkhc, Zpz_sc00286.1.g00220.1.sm.mk, Zpz_sc00013.1.g00920.1.sm.mkhc, Zpz_sc00174.1.g00170.1.am.mk, Zpz_sc00281.1.g00580.1.am.mk, Zpz_sc04072.1.g00010.1.am.mk, Zpz_sc01540.1.g00130.1.sm.mkhc, Zpz_sc00630.1.g00090.1.am.mkhc, Zpz_sc00890.1.g00040.1.sm.mk, Zpz_sc01663.1.g00050.1.am.mk, Zpz_sc00100.1.g00080.1.am.mk, Zpz_sc00241.1.g00310.1.am.mk, Zpz_sc03966.1.g00030.1.am.mk, Zpz_sc00097.1.g00290.1.sm.mkhc, Zpz_sc00386.1.g00110.1.sm.mk, Zpz_sc00653.1.g00200.1.am.mk, Zpz_sc00166.1.g00360.1.am.mk, Zpz_sc01168.1.g00140.1.am.mk, Zpz_sc01048.1.g00200.1.sm.mk, Zpz_sc02656.1.g00050.1.am.mkhc,
Zpz_sc04234.1.g00020.1.am.mk, Zpz_sc02718.1.g00070.1.am.mk, Zpz_sc07016.1.g00010.1.am.mk, Zpz_sc00878.1.g00010.1.am.mk, Zpz_sc01630.1.g00120.1.sm.mkhc, Zpz_sc00110.1.g00490.1.am.mk, Zpz_sc00686.1.g00340.1.am.mk, Zpz_sc02590.1.g00040.1.sm.mkhc, Zpz_sc00445.1.g00070.1.sm.mkhc, Zpz_sc00912.1.g00060.1.am.mk, Zpz_sc01932.1.g00100.1.sm.mkhc, Zpz_sc00046.1.g00990.1.sm.mk, Zpz_sc00115.1.g00610.1.am.mk, Zpz_sc00482.1.g00210.1.sm.mkhc, Zpz_sc01831.1.g00080.1.sm.mk, Zpz_sc01596.1.g00030.1.am.mk, Zpz_sc00934.1.g00240.1.am.mk, Zpz_sc00774.1.g00050.1.am.mkhc, Zpz_sc00660.1.g00300.1.sm.mk, Zpz_sc00524.1.g00220.1.am.mk, Zpz_sc00475.1.g00120.1.sm.mkhc, Zpz_sc02032.1.g00100.1.sm.mk, Zpz_sc01435.1.g00050.1.am.mk, Zpz_sc00254.1.g00220.1.am.mk, Zpz_sc02779.1.g00050.1.am.mk,
Zpz_sc00099.1.g00280.1.sm.mkhc, Zpz_sc01194.1.g00160.1.am.mk, Zpz_sc00015.1.g00900.1.am.mk, Zpz_sc00107.1.g00580.1.sm.mkhc, Zpz_sc00103.1.g00080.1.am.mk, Zpz_sc01103.1.g00240.1.sm.mkhc, Zpz_sc01067.1.g00130.1.sm.mkhc, Zpz_sc01298.1.g00020.1.am.mk, Zpz_sc00818.1.g00200.1.sm.mkhc, Zpz_sc02092.1.g00070.1.am.mk, Zpz_sc01327.1.g00180.1.am.mkhc, Zpz_sc02539.1.g00070.1.am.mk, Zpz_sc01476.1.g00130.1.am.mk, Zpz_sc00148.1.g00300.1.sm.mk, Zpz_sc01516.1.g00080.1.am.mk, Zpz_sc01080.1.g00210.1.sm.mkhc, Zpz_sc01444.1.g00030.1.sm.mkhc, Zpz_sc01794.1.g00060.1.sm.mkhc, Zpz_sc01815.1.g00080.1.sm.mk, Zpz_sc03060.1.g00090.1.am.mk, Zpz_sc01660.1.g00140.1.sm.mkhc, Zpz_sc00017.1.g00540.1.am.mk, Zpz_sc00007.1.g00250.1.sm.mkhc, Zpz_sc00422.1.g00160.1.sm.mkhc, Zpz_sc03036.1.g00040.1.es.mkhc,
Zpz_sc00182.1.g00090.1.am.mk, Zpz_sc02927.1.g00020.1.sm.mk, Zpz_sc00131.1.g00070.1.sm.mk, Zpz_sc00060.1.g00410.1.am.mk, Zpz_sc04463.1.g00020.1.sm.mkhc, Zpz_sc00430.1.g00060.1.am.mk, Zpz_sc01253.1.g00110.1.sm.mkhc, Zpz_sc00554.1.g00090.1.sm.mkhc, Zpz_sc03510.1.g00030.1.am.mk, Zpz_sc00610.1.g00240.1.sm.mkhc, Zpz_sc02146.1.g00090.1.am.mkhc, Zpz_sc03725.1.g00020.1.sm.mkhc, Zpz_sc04690.1.g00020.1.am.mk, Zpz_sc06630.1.g00010.1.am.mk, Zpz_sc03401.1.g00020.1.am.mk, Zpz_sc00196.1.g00490.1.sm.mk, Zpz_sc01044.1.g00030.1.am.mk, Zpz_sc02134.1.g00020.1.sm.mk, Zpz_sc00630.1.g00070.1.am.mk, Zpz_sc00006.1.g00670.1.am.mk, Zpz_sc00939.1.g00240.1.am.mk, Zpz_sc01167.1.g00150.1.am.mk, Zpz_sc00944.1.g00160.1.am.mkhc, Zpz_sc06914.1.g00010.1.am.mkhc, Zpz_sc00174.1.g00410.1.sm.mk,
Zpz_sc00325.1.g00040.1.sm.mk, Zpz_sc00871.1.g00050.1.am.mk, Zpz_sc05148.1.g00010.1.am.mk, Zpz_sc05749.1.g00010.1.am.mk, Zpz_sc02912.1.g00030.1.sm.mk, Zpz_sc00636.1.g00070.1.sm.mk, Zpz_sc01284.1.g00080.1.am.mkhc, Zpz_sc00584.1.g00170.1.am.mk, Zpz_sc01046.1.g00080.1.am.mk, Zpz_sc00535.1.g00390.1.am.mk, Zpz_sc03653.1.g00050.1.am.mk, Zpz_sc03235.1.g00020.1.am.mk, Zpz_sc00643.1.g00060.1.sm.mkhc, Zpz_sc00109.1.g00400.1.am.mk, Zpz_sc00772.1.g00100.1.am.mk, Zpz_sc00334.1.g00080.1.sm.mk, Zpz_sc00404.1.g00180.1.am.mk, Zpz_sc03200.1.g00010.1.sm.mk, Zpz_sc02577.1.g00050.1.am.mk, Zpz_sc00145.1.g00230.1.am.mkhc, Zpz_sc01720.1.g00020.1.am.mkhc, Zpz_sc00234.1.g00160.1.sm.mk, Zpz_sc00539.1.g00350.1.am.mkhc, Zpz_sc00021.1.g00140.1.am.mk, Zpz_sc00002.1.g01090.1.am.mk,
Zpz_sc02550.1.g00020.1.sm.mkhc, Zpz_sc00201.1.g00150.1.sm.mkhc, Zpz_sc00707.1.g00020.1.am.mk, Zpz_sc00878.1.g00200.1.am.mkhc, Zpz_sc01078.1.g00120.1.am.mk, Zpz_sc02416.1.g00100.1.sm.mkhc, Zpz_sc00954.1.g00210.1.sm.mk, Zpz_sc00016.1.g00490.1.sm.mkhc, Zpz_sc00770.1.g00070.1.sm.mk, Zpz_sc01468.1.g00040.1.es.mkhc, Zpz_sc00169.1.g00280.1.am.mkhc, Zpz_sc01738.1.g00010.1.am.mk, Zpz_sc04810.1.g00030.1.am.mk, Zpz_sc00517.1.g00200.1.sm.mkhc, Zpz_sc00779.1.g00080.1.sm.mk, Zpz_sc00856.1.g00280.1.sm.mkhc, Zpz_sc02953.1.g00090.1.es.mkhc, Zpz_sc00492.1.g00030.1.sm.mk, Zpz_sc02561.1.g00070.1.sm.mkhc, Zpz_sc00001.1.g03020.1.am.mkhc, Zpz_sc05700.1.g00010.1.am.mk, Zpz_sc00004.1.g01520.1.am.mkhc, Zpz_sc04630.1.g00020.1.am.mk, Zpz_sc00973.1.g00120.1.sm.mkhc, Zpz_sc00004.1.g01060.1.sm.mk,
Zpz_sc00069.1.g00420.1.am.mk, Zpz_sc00039.1.g00750.1.sm.mkhc, Zpz_sc00911.1.g00060.1.sm.mkhc, Zpz_sc00115.1.g00380.1.es.mkhc, Zpz_sc01665.1.g00050.1.sm.mk, Zpz_sc02263.1.g00020.1.am.mk, Zpz_sc02857.1.g00020.1.sm.mkhc, Zpz_sc00160.1.g00260.1.am.mk, Zpz_sc00292.1.g00410.1.am.mk, Zpz_sc01857.1.g00110.1.am.mk, Zpz_sc00775.1.g00140.1.am.mk, Zpz_sc00554.1.g00020.1.am.mk, Zpz_sc02082.1.g00100.1.sm.mkhc, Zpz_sc05126.1.g00030.1.sm.mkhc, Zpz_sc00550.1.g00320.1.sm.mk, Zpz_sc01278.1.g00150.1.sm.mk, Zpz_sc01792.1.g00020.1.am.mk, Zpz_sc00842.1.g00060.1.am.mkhc, Zpz_sc00107.1.g00100.1.sm.mkhc, Zpz_sc02146.1.g00020.1.sm.mkhc, Zpz_sc03101.1.g00040.1.am.mk, Zpz_sc00576.1.g00030.1.sm.mkhc, Zpz_sc01431.1.g00100.1.am.mk, Zpz_sc00315.1.g00390.1.sm.mkhc, Zpz_sc00371.1.g00390.1.sm.mk,
Zpz_sc00120.1.g00620.1.sm.mkhc, Zpz_sc04052.1.g00040.1.am.mk, Zpz_sc01444.1.g00060.1.am.mk, Zpz_sc00005.1.g00160.1.sm.mkhc, Zpz_sc01857.1.g00150.1.am.mk, Zpz_sc00187.1.g00630.1.am.mk, Zpz_sc01366.1.g00030.1.sm.mkhc, Zpz_sc00652.1.g00030.1.am.mk, Zpz_sc00275.1.g00200.1.sm.mk, Zpz_sc00562.1.g00320.1.am.mk, Zpz_sc01632.1.g00060.1.am.mkhc, Zpz_sc01789.1.g00110.1.sm.mkhc, Zpz_sc01023.1.g00080.1.am.mk, Zpz_sc02796.1.g00020.1.am.mk, Zpz_sc00066.1.g00160.1.am.mk, Zpz_sc00259.1.g00200.1.am.mk, Zpz_sc04263.1.g00030.1.sm.mk, Zpz_sc00092.1.g00320.1.am.mk, Zpz_sc01045.1.g00230.1.am.mk, Zpz_sc00140.1.g00060.1.sm.mk, Zpz_sc00006.1.g00490.1.am.mk, Zpz_sc02121.1.g00020.1.am.mk, Zpz_sc00291.1.g00110.1.am.mk, Zpz_sc00481.1.g00330.1.sm.mk, Zpz_sc00880.1.g00020.1.am.mk,
Zpz_sc00034.1.g00860.1.sm.mk, Zpz_sc03929.1.g00010.1.am.mk, Zpz_sc00194.1.g00320.1.am.mk, Zpz_sc00438.1.g00250.1.sm.mk, Zpz_sc01092.1.g00090.1.sm.mkhc, Zpz_sc02243.1.g00060.1.sm.mkhc, Zpz_sc02111.1.g00090.1.sm.mkhc, Zpz_sc01151.1.g00020.1.sm.mkhc, Zpz_sc00022.1.g00440.1.am.mk, Zpz_sc00632.1.g00300.1.sm.mkhc, Zpz_sc00336.1.g00120.1.sm.mkhc, Zpz_sc00654.1.g00120.1.am.mk, Zpz_sc01603.1.g00090.1.sm.mkhc, Zpz_sc03748.1.g00020.1.sm.mk, Zpz_sc01046.1.g00030.1.am.mk, Zpz_sc00564.1.g00240.1.sm.mkhc, Zpz_sc03440.1.g00040.1.am.mk, Zpz_sc00292.1.g00390.1.am.mk, Zpz_sc05251.1.g00010.1.am.mk, Zpz_sc02943.1.g00050.1.am.mk, Zpz_sc00206.1.g00280.1.am.mk, Zpz_sc02106.1.g00040.1.am.mk, Zpz_sc06370.1.g00010.1.am.mk, Zpz_sc02946.1.g00060.1.am.mk, Zpz_sc00927.1.g00140.1.am.mk,
Zpz_sc00870.1.g00100.1.sm.mkhc, Zpz_sc01649.1.g00080.1.am.mk, Zpz_sc00274.1.g00360.1.am.mk, Zpz_sc00121.1.g00270.1.am.mk, Zpz_sc01957.1.g00070.1.am.mk, Zpz_sc02317.1.g00180.1.am.mk, Zpz_sc00158.1.g00120.1.am.mk, Zpz_sc00251.1.g00070.1.sm.mk, Zpz_sc03539.1.g00020.1.am.mk, Zpz_sc02040.1.g00070.1.sm.mkhc, Zpz_sc02466.1.g00020.1.sm.mk, Zpz_sc00834.1.g00050.1.am.mk, Zpz_sc01036.1.g00070.1.am.mk, Zpz_sc01815.1.g00020.1.am.mk, Zpz_sc01045.1.g00040.1.am.mk, Zpz_sc02925.1.g00060.1.am.mk, Zpz_sc00241.1.g00290.1.sm.mk, Zpz_sc01077.1.g00130.1.am.mk, Zpz_sc01974.1.g00040.1.am.mk, Zpz_sc00197.1.g00190.1.am.mk, Zpz_sc00007.1.g00910.1.sm.mk, Zpz_sc01132.1.g00100.1.am.mk, Zpz_sc02599.1.g00010.1.am.mk, Zpz_sc01030.1.g00010.1.am.mk, Zpz_sc00304.1.g00140.1.am.mk,
Zpz_sc01855.1.g00150.1.sm.mkhc, Zpz_sc01204.1.g00050.1.am.mk, Zpz_sc00974.1.g00060.1.am.mk, Zpz_sc01152.1.g00010.1.sm.mkhc, Zpz_sc00018.1.g00480.1.am.mk, Zpz_sc00390.1.g00110.1.sm.mkhc, Zpz_sc03538.1.g00020.1.sm.mk, Zpz_sc00021.1.g00300.1.sm.mkhc, Zpz_sc00877.1.g00050.1.am.mk, Zpz_sc00669.1.g00110.1.am.mk, Zpz_sc05999.1.g00010.1.sm.mkhc, Zpz_sc02912.1.g00120.1.am.mk, Zpz_sc01215.1.g00120.1.am.mk, Zpz_sc00912.1.g00120.1.sm.mkhc, Zpz_sc06186.1.g00010.1.am.mk, Zpz_sc00364.1.g00120.1.sm.mkhc, Zpz_sc00366.1.g00060.1.sm.mkhc, Zpz_sc02209.1.g00020.1.am.mk, Zpz_sc00023.1.g00110.1.am.mk, Zpz_sc00278.1.g00050.1.sm.mkhc, Zpz_sc02084.1.g00070.1.am.mkhc, Zpz_sc00061.1.g00030.1.sm.mkhc, Zpz_sc02207.1.g00060.1.am.mk, Zpz_sc02240.1.g00090.1.am.mkhc, Zpz_sc03362.1.g00010.1.am.mk,
Zpz_sc02092.1.g00110.1.sm.mkhc, Zpz_sc00107.1.g00080.1.am.mk, Zpz_sc00981.1.g00020.1.am.mk, Zpz_sc00937.1.g00080.1.am.mk, Zpz_sc00627.1.g00360.1.sm.mkhc, Zpz_sc00406.1.g00130.1.sm.mkhc, Zpz_sc00426.1.g00250.1.sm.mk, Zpz_sc01230.1.g00160.1.sm.mk, Zpz_sc01492.1.g00010.1.am.mkhc, Zpz_sc00041.1.g00120.1.am.mk, Zpz_sc02310.1.g00080.1.am.mk, Zpz_sc00026.1.g01030.1.sm.mkhc, Zpz_sc00437.1.g00210.1.am.mk, Zpz_sc05666.1.g00020.1.am.mk, Zpz_sc04609.1.g00010.1.am.mk, Zpz_sc00254.1.g00300.1.am.mkhc, Zpz_sc05037.1.g00030.1.sm.mk, Zpz_sc00934.1.g00280.1.am.mk, Zpz_sc03314.1.g00050.1.sm.mk, Zpz_sc00079.1.g00240.1.am.mk, Zpz_sc04619.1.g00030.1.sm.mk, Zpz_sc05959.1.g00020.1.sm.mk, Zpz_sc01330.1.g00130.1.sm.mk, Zpz_sc00406.1.g00330.1.am.mkhc, Zpz_sc00374.1.g00180.1.am.mk,
Zpz_sc00935.1.g00020.1.sm.mk, Zpz_sc00534.1.g00100.1.am.mk, Zpz_sc00308.1.g00080.1.sm.mkhc, Zpz_sc01160.1.g00230.1.sm.mkhc, Zpz_sc00882.1.g00020.1.sm.mk, Zpz_sc02522.1.g00030.1.am.mk, Zpz_sc01595.1.g00080.1.am.mk, Zpz_sc00631.1.g00190.1.sm.mkhc, Zpz_sc05781.1.g00020.1.am.mk, Zpz_sc00111.1.g00260.1.am.mkhc, Zpz_sc01080.1.g00090.1.sm.mk, Zpz_sc03800.1.g00020.1.am.mk, Zpz_sc01655.1.g00050.1.am.mk, Zpz_sc03825.1.g00010.1.am.mk, Zpz_sc05328.1.g00020.1.sm.mkhc, Zpz_sc01527.1.g00140.1.es.mkhc, Zpz_sc00300.1.g00320.1.am.mk, Zpz_sc00482.1.g00050.1.am.mk, Zpz_sc00908.1.g00130.1.am.mk, Zpz_sc01089.1.g00150.1.am.mk, Zpz_sc00607.1.g00380.1.am.mkhc, Zpz_sc01764.1.g00030.1.sm.mk, Zpz_sc00002.1.g01580.1.am.mk, Zpz_sc00485.1.g00220.1.am.mk, Zpz_sc00418.1.g00410.1.sm.mkhc,
Zpz_sc04373.1.g00020.1.am.mk, Zpz_sc01024.1.g00020.1.sm.mk, Zpz_sc00110.1.g00590.1.am.mk, Zpz_sc01599.1.g00050.1.am.mk, Zpz_sc01191.1.g00050.1.am.mk, Zpz_sc01042.1.g00180.1.am.mk, Zpz_sc02210.1.g00050.1.sm.mkhc, Zpz_sc01596.1.g00120.1.am.mk, Zpz_sc03827.1.g00040.1.sm.mkhc, Zpz_sc05206.1.g00010.1.am.mk, Zpz_sc00372.1.g00480.1.sm.mk, Zpz_sc00084.1.g00390.1.sm.mkhc, Zpz_sc00155.1.g00290.1.am.mk, Zpz_sc00793.1.g00200.1.sm.mk, Zpz_sc00136.1.g00160.1.am.mk, Zpz_sc00362.1.g00200.1.sm.mkhc, Zpz_sc00228.1.g00100.1.am.mk, Zpz_sc01476.1.g00140.1.am.mk, Zpz_sc00660.1.g00190.1.am.mk, Zpz_sc01154.1.g00210.1.am.mk, Zpz_sc02569.1.g00070.1.sm.mkhc, Zpz_sc04960.1.g00010.1.sm.mk, Zpz_sc00815.1.g00020.1.sm.mkhc, Zpz_sc00201.1.g00120.1.sm.mk, Zpz_sc01413.1.g00170.1.sm.mkhc,
Zpz_sc03758.1.g00080.1.am.mk, Zpz_sc00103.1.g00170.1.am.mk, Zpz_sc05076.1.g00020.1.sm.mk, Zpz_sc00269.1.g00160.1.sm.mk, Zpz_sc00491.1.g00290.1.sm.mk, Zpz_sc00347.1.g00120.1.am.mk, Zpz_sc00100.1.g00010.1.am.mk, Zpz_sc01832.1.g00050.1.am.mk, Zpz_sc01397.1.g00010.1.am.mk, Zpz_sc00548.1.g00050.1.am.mk, Zpz_sc01123.1.g00040.1.sm.mk, Zpz_sc02804.1.g00070.1.am.mkhc, Zpz_sc04863.1.g00010.1.am.mk, Zpz_sc02994.1.g00030.1.am.mk, Zpz_sc00627.1.g00380.1.sm.mkhc, Zpz_sc00364.1.g00060.1.sm.mk, Zpz_sc04619.1.g00010.1.am.mk, Zpz_sc00382.1.g00150.1.sm.mk, Zpz_sc01743.1.g00010.1.am.mk, Zpz_sc00594.1.g00080.1.sm.mk, Zpz_sc01524.1.g00140.1.am.mk, Zpz_sc00197.1.g00360.1.am.mk, Zpz_sc00065.1.g00070.1.am.mk, Zpz_sc01246.1.g00110.1.am.mk, Zpz_sc00274.1.g00240.1.am.mk,
Zpz_sc02371.1.g00020.1.sm.mkhc, Zpz_sc01044.1.g00100.1.am.mk, Zpz_sc02900.1.g00060.1.sm.mk, Zpz_sc00060.1.g00320.1.am.mk, Zpz_sc01145.1.g00030.1.sm.mkhc, Zpz_sc03514.1.g00010.1.am.mk, Zpz_sc01205.1.g00170.1.sm.mk, Zpz_sc00081.1.g00020.1.sm.mkhc, Zpz_sc00254.1.g00150.1.sm.mk, Zpz_sc00017.1.g00170.1.am.mk, Zpz_sc02635.1.g00090.1.sm.mk, Zpz_sc06127.1.g00010.1.am.mk, Zpz_sc00016.1.g00590.1.sm.mk, Zpz_sc01671.1.g00190.1.am.mk, Zpz_sc00512.1.g00110.1.am.mk, Zpz_sc00001.1.g02150.1.am.mk, Zpz_sc00525.1.g00100.1.sm.mkhc, Zpz_sc00060.1.g00190.1.am.mkhc, Zpz_sc00178.1.g00030.1.am.mkhc, Zpz_sc01949.1.g00030.1.sm.mk, Zpz_sc02624.1.g00040.1.sm.mkhc, Zpz_sc00565.1.g00030.1.sm.mk, Zpz_sc00156.1.g00100.1.sm.mk, Zpz_sc00083.1.g00220.1.am.mk, Zpz_sc00196.1.g00330.1.am.mk,
Zpz_sc01467.1.g00010.1.sm.mkhc, Zpz_sc03747.1.g00030.1.es.mkhc, Zpz_sc02156.1.g00120.1.sm.mkhc, Zpz_sc00665.1.g00040.1.am.mk, Zpz_sc00900.1.g00110.1.sm.mkhc, Zpz_sc00915.1.g00220.1.sm.mk, Zpz_sc01507.1.g00070.1.am.mk, Zpz_sc04875.1.g00020.1.sm.mkhc, Zpz_sc00336.1.g00080.1.am.mkhc, Zpz_sc02135.1.g00060.1.am.mk, Zpz_sc01478.1.g00030.1.am.mk, Zpz_sc04314.1.g00020.1.am.mk, Zpz_sc01235.1.g00150.1.sm.mk, Zpz_sc03853.1.g00040.1.am.mk, Zpz_sc04032.1.g00050.1.am.mk, Zpz_sc02598.1.g00050.1.sm.mk, Zpz_sc05074.1.g00020.1.sm.mk, Zpz_sc00258.1.g00280.1.sm.mk, Zpz_sc00025.1.g00520.1.am.mk, Zpz_sc02083.1.g00050.1.sm.mk, Zpz_sc01217.1.g00080.1.sm.mkhc, Zpz_sc02446.1.g00030.1.sm.mk, Zpz_sc03017.1.g00030.1.am.mk, Zpz_sc01879.1.g00030.1.am.mk, Zpz_sc01314.1.g00080.1.sm.mk,
Zpz_sc04162.1.g00030.1.am.mk, Zpz_sc02099.1.g00050.1.sm.mk, Zpz_sc01533.1.g00020.1.am.mk, Zpz_sc00330.1.g00020.1.am.mk, Zpz_sc00947.1.g00280.1.sm.mkhc, Zpz_sc01861.1.g00140.1.am.mk, Zpz_sc04703.1.g00010.1.sm.mkhc, Zpz_sc00860.1.g00020.1.am.mk, Zpz_sc00047.1.g00120.1.sm.mk, Zpz_sc00042.1.g00280.1.sm.mk, Zpz_sc00104.1.g00650.1.sm.mkhc, Zpz_sc03487.1.g00020.1.am.mk, Zpz_sc02619.1.g00030.1.sm.mkhc, Zpz_sc00951.1.g00210.1.sm.mkhc, Zpz_sc00086.1.g00220.1.am.mk, Zpz_sc00884.1.g00050.1.sm.mk, Zpz_sc03132.1.g00030.1.sm.mkhc, Zpz_sc00557.1.g00180.1.am.mk, Zpz_sc00046.1.g00890.1.am.mkhc, Zpz_sc02843.1.g00040.1.sm.mk, Zpz_sc00160.1.g00120.1.sm.mkhc, Zpz_sc04970.1.g00020.1.am.mkhc, Zpz_sc00256.1.g00070.1.am.mk, Zpz_sc00111.1.g00340.1.am.mkhc, Zpz_sc02111.1.g00110.1.am.mk,
Zpz_sc01714.1.g00030.1.sm.mk, Zpz_sc01637.1.g00140.1.am.mk, Zpz_sc02717.1.g00150.1.am.mk, Zpz_sc04113.1.g00030.1.am.mk, Zpz_sc00160.1.g00230.1.am.mkhc, Zpz_sc00001.1.g03240.1.am.mk, Zpz_sc00051.1.g00070.1.am.mk, Zpz_sc00078.1.g00010.1.sm.mkhc, Zpz_sc03208.1.g00040.1.am.mk, Zpz_sc00336.1.g00270.1.sm.mk, Zpz_sc03333.1.g00040.1.sm.mk, Zpz_sc03777.1.g00020.1.sm.mk, Zpz_sc00417.1.g00060.1.am.mk, Zpz_sc00282.1.g00420.1.am.mk, Zpz_sc00453.1.g00350.1.am.mk, Zpz_sc02213.1.g00170.1.sm.mkhc, Zpz_sc02651.1.g00020.1.am.mkhc, Zpz_sc01676.1.g00030.1.am.mk, Zpz_sc01210.1.g00090.1.sm.mk, Zpz_sc00124.1.g00730.1.am.mkhc, Zpz_sc00167.1.g00010.1.am.mk, Zpz_sc06693.1.g00010.1.am.mk, Zpz_sc00015.1.g00080.1.am.mk, Zpz_sc00873.1.g00100.1.sm.mk, Zpz_sc00305.1.g00060.1.am.mk

Regulon: Zpz_sc03791.1.g00050.1.am.mk targets
